# Protein modification > phosphorylation > protein serine/threonine phosphatase superfamily > PPM/PP2C Mn/Mg-dependent phosphatase families > clade F phosphatase

Organism: Ananas comosus
Source: MapMan bin assignment (PLAZA 5.0)

Genes assigned to this bin (10):
Aco004079 Aco009036 Aco023383 LOC109710417 LOC109711568 LOC109715743 LOC109720292 LOC109721902 LOC109722436 LOC109726802

Identifier: 18.4.25.2.6
Parent bin: Protein modification > phosphorylation > protein serine/threonine phosphatase superfamily > PPM/PP2C Mn/Mg-dependent phosphatase families
